Chromatin organisation > chromatin structure > DNA wrapping > histone (H2A)
Zostera marina, MapMan bin assignment (PLAZA 5.0)

Identifier: 12.1.1.1
Parent bin: Chromatin organisation > chromatin structure > DNA wrapping

Genes assigned to this bin (11):
Zosma03g31680, Zosma06g24130, Zosma05g27280, Zosma06g14780, Zosma01g13860, Zosma02g16650, Zosma05g12730, Zosma03g24820, Zosma01g37960, Zosma03g31720, Zosma03g15340
